MapMan bin: External stimuli response > toxic compounds > arsenic > glutathione-mediated detoxification > phytochelatin synthase (PCS)
Species: Chlamydomonas reinhardtii
Database: MapMan bin assignment (PLAZA 5.0)
Identifier: 26.7.2.3.1
Parent bin: External stimuli response > toxic compounds > arsenic > glutathione-mediated detoxification

Genes assigned to this bin (2):
- CHLRE_14g629960v5 (uncharacterized protein)
- CHLRE_07g319500v5 (uncharacterized protein)
